anthocyanin biosynthesis

Organism: Malus domestica
Source: MdomesticaCyc enzyme list, placed on PMN pathways by enzyme name (computationally predicted pathway/genome database)

Steps:
1. a (2R,3S,4S)-leucoanthocyanidin + 2-oxoglutarate + dioxygen => a (4S)- 2,3-dehydroflavan-3,4-diol + succinate + CO2 + H2O (EC 1.14.20.4; RXN-18348)
   enzyme: anthocyanidin synthase, encoded by MD01G1153600, MD02G1316300, MD03G1001100, MD06G1071600, MD07G1005600, MD07G1222600, MD09G1144700, MD12G1167900
2. a (4S)- 2,3-dehydroflavan-3,4-diol + H+ => an anthocyanidin with a 3-hydroxy group + H2O (RXN-18349; spontaneous)
3. UDP-α-D-glucose + an anthocyanidin with a 3-hydroxy group => an anthocyanidin-3-O-β-D-glucoside + UDP + H+ (EC 2.4.1.115; 2.4.1.115-RXN)
   enzyme: anthocyanidin 3-O-glucosyltransferase, encoded by MD01G1234400, MD02G1153000, MD02G1153100, MD02G1153200, MD02G1153300, MD02G1153400, MD02G1153500, MD02G1153700, MD02G1153800, MD02G1153900, MD07G1306900, MD09G1140700, MD09G1141100, MD09G1141500, MD09G1143400, MD10G1055200, MD15G1267300, MD00G1134400

Genes (26): MD01G1153600, MD02G1316300, MD03G1001100, MD06G1071600, MD07G1005600, MD07G1222600, MD09G1144700, MD12G1167900, MD01G1234400, MD02G1153000, MD02G1153100, MD02G1153200, MD02G1153300, MD02G1153400, MD02G1153500, MD02G1153700, MD02G1153800, MD02G1153900, MD07G1306900, MD09G1140700, MD09G1141100, MD09G1141500, MD09G1143400, MD10G1055200, MD15G1267300, MD00G1134400

Identifier: PWY-5125
Synonyms: cyanidin 3-O-glucoside biosynthesis
Pathway class: Anthocyanin Biosynthesis
Linked pathways: leucopelargonidin and leucocyanidin biosynthesis; (2R,3S,4S)-leucopelargonidin -> leucopelargonidin and leucocyanidin biosynthesis; (2R,3S,4S)-leucocyanidin -> leucopelargonidin and leucocyanidin biosynthesis
Evidence in the reference record: experimental
References: PMID 11130659, 14561507, 16084717, 15282635, 12828368, 11960739, 11820759, 14552794, 16106293, 11796114, 16494872, 10074715, 11316805, 12240335, 15647808, 15807784, 8819318, 11743081, 3970546, 16464150, 15882656, 12586894, 10938372, 14675436, 11117881, 12789508, 15860424

Summary (from the reference record of this pathway):
General background: Anthocyanins are water-soluble, secondary plant products that constitute a major subgroup (about 15 to 20%) of flavonoids. Almost all vascular plants possess basic anthocyanins such as pelargonidin-3-O-glucoside and cyaniding-3-O-glucoside (this pathway) responsible for the red to magenta coloration of flowers and fruits and delphinidin-3-O-glucoside (anthocyanin biosynthesis (delphinidin 3-O-glucoside)) introducing blue tones to the floral organs of plants [PMID 11130659]. Anthocyanins play important roles as pigments of flowers and fruits in numerous plants across the plant kingdom to attract insects for pollination and act as protectants against UV-B irradiation [PMID 14561507]. They also exhibit anti-oxidant activities and therefore may serve as potential anticancer [PMID 16084717] and anti-arteriosclerosis compounds in human health [PMID 15282635] [PMID 12828368] [PMID 11960739]. Anthocyanines constitute biological active metabolites that also modulate inter-species relationships being intimately connected with the co-existence of plants with, e.g. insects, mammals, and birds [PMID 11820759]. About the pathway: Enzymes: The crucial step in this pathway is the oxidation of leucoanthocyanidins to generate respective cyanidins. Despite of intensive research over the last years (e.g. [PMID 14552794] [PMID 16106293]) this enzymatic step is still not completely understood and requires further study. Anthocyanidin synthase (ANS), a 2-oxoglutarate iron-dependent oxygenase, catalyzes the penultimate step in the biosynthesis of the anthocyanin class of flavonoids [PMID 11796114]. Anthocyanidin synthase catalyzes the in vitro conversion of leucoanthocyanidins to dihydroflavonol and flavonol intermediates (cis- and trans-isoforms) and to a minor degree anthocyanidins. In addition, (+)-catechin was found to be accepted by the ANS forming a 4,4-dimer of the oxidized (+)-catechin [PMID 16494872]. The formation of colored anthocyanidins such as pelargonidin and cyanidin from colorless leucoanthocyanidins (leucopelargonidin, leucocyanidin) was detected by the ANS-catalyzed reaction in the presence of ferrous ion, 2-oxoglutarate and ascorbate, being followed by acidification with HCI [PMID 10074715]. It has been shown that recombinant ANSs from several model plant species, snapdragon, petunia, torenia, and maize, catalyze the formation of anthocyanidins in vitro through a 2-oxoglutarate-dependent oxidation of corresponding leucoanthocyanidins [PMID 11316805]. Assuming that the site of initial oxidation is the same for anthocyanidin and dihydroflavonol formation, evidence is presented for initial oxidation at the C-3 position of the flavonoid C-ring and for two bifurcating steps during catalysis by anthocyanidin synthase [PMID 12240335]. It is assumed that the anthocyanidin synthase proceeds via stereospecific hydroxylation at the C-3 atom of the leucocyanidins which furthermore spontaneously dehydrate and finally form stable isomers, i.e. anthocyanidin pseudobase (3-flaven-2,3-diol). The other enzyme of the pathway, UDPG: flavonoid 3-O-glucosyltransferase (3-UGT) is considered as a final enzyme necessary for producing the earliest stable anthocyanin molecules in plant cells. Glucosylation is one of the most prominent modifications of compounds involved in plant secondary metabolism and often represents final steps within a pathway [PMID 15647808]. Flavonoid 3-O-glucosyltransferases catalyzing red to magenta colored anthocyanins have been identified in many plant genera such as Arabidopsis [PMID 15807784] and Gentiana [PMID 8819318]. Regulation: The flavonoid biosynthetic pathway belongs to one of the most intensely studied areas of plant secondary metabolism [PMID 11743081] and provides probably the best-investigated regulatory system in plants [PMID 15860424]. It has long been suggested that enzymes involved in the phenylpropanoid and flavonoid pathweay form multienzyme complexes that channel substrates towards required metabolic routes and entail a complex regulation [PMID 3970546]. Anthocyanin and proanthocyanin biosynthesis is basically regulated by transcription factors with MYB or helix-loop-helix (HLH) domains and a WD40 protein. Those proteins are able to mutually interact in response to the demand of the plant resulting in the activation of corresponding structural pigmentation genes [PMID 16464150] [PMID 15882656] [PMID 12586894]. Little is known so far what regulates the regulators, but light and plant hormones have been established to be central to the expression of anthocyanin biosynthetic genes [PMID 16464150]. Transport: Anthocyanins are known to be accumulated in vacuoles where the acidic environment finally causes the alteration from colorless to colored pigments. A growing body of evidence specifies that flavonoid synthesis takes place in the cytoplasm indicating that a transport step is involved in the overall biosynthesis scheme [PMID 16464150]. Genes encoding glutathione S-transferases (GST's) linked to the sequestration of anthocyanins into the tonoplast have been found in Petunia (AN9) [PMID 10938372], carnation [PMID 12789508] and Arabidopsis (TT19) [PMID 14675436]. Besides transporters that bind to certain anthocyanins and carry them to the vacuole special intravacuolar bodies, i.e. anthocyanic vacuolar inclusions (AVIs) have been found to be involved in the transport and/or accumulation of anthocyanins. They appear to serve as anthocyanin traps concentrating the pigments (preferentially anthocyanidin 3,5-diglycosides) to a proteinaceous matrix [PMID 11117881].
